beta-Alanine metabolism - Salarchaeum sp. JOR-1
KEGG pathway salr00410
Organism: Salarchaeum sp. JOR-1 (Prokaryotes > Archaea > Methanobacteriota > Salarchaeum)
Genes are placed on KEGG's reference pathway by orthology. The organism may not use every step.
Class: Metabolism > Metabolism of other amino acids

[Reactions]
- beta-Alanine <=> 3-Oxopropanoate. beta-Alanine + 2-Oxoglutarate <=> 3-Oxopropanoate + L-Glutamate (R00908, EC 2.6.1.19). Catalysed by 4-aminobutyrate aminotransferase: FQU85_12415.
- beta-Alanine => D-4'-Phosphopantothenate. ATP + (R)-4-Phosphopantoate + beta-Alanine <=> AMP + Diphosphate + D-4'-Phosphopantothenate (R09379, EC 6.3.2.36). Catalysed by 4-phosphopantoate---beta-alanine ligase: FQU85_02425.
- L-Aspartate => beta-Alanine. L-Aspartate <=> beta-Alanine + CO2 (R00489, EC 4.1.1.11). Catalysed by tyrosine decarboxylase / aspartate 1-decarboxylase: mfnA (FQU85_02085).
- 3-Aminopropanal => beta-Alanine. 3-Aminopropanal + NAD+ + H2O <=> beta-Alanine + NADH + H+ (R00904, EC 1.2.1.3). Catalysed by aldehyde dehydrogenase (NAD+): FQU85_10855, FQU85_11115, FQU85_07300, FQU85_08790.
- 4-Aminobutyraldehyde => 4-Aminobutanoate. 4-Aminobutyraldehyde + NAD+ + H2O <=> 4-Aminobutanoate + NADH + H+ (R02549, EC 1.2.1.3). Catalysed by aldehyde dehydrogenase (NAD+): FQU85_10855, FQU85_11115, FQU85_07300, FQU85_08790.
